Organism: Helianthus annuus
Source: MapMan bin assignment (PLAZA 5.0)

Genes assigned to this bin (4):
HanXRQChr17g0569211, HanXRQChr12g0385821, HanXRQChr06g0174871, HanXRQChr12g0357181

MapMan bin: Lipid metabolism > fatty acid biosynthesis > endoplasmic reticulum-localized fatty acid elongase (FAE) system > fatty acid elongation complex > 3-ketoacyl-CoA reductase (KCR)
Identifier: 5.1.6.1.1
Parent bin: Lipid metabolism > fatty acid biosynthesis > endoplasmic reticulum-localized fatty acid elongase (FAE) system > fatty acid elongation complex
